AGORA2 Methylobacterium radiotolerans JCM 2831: Vitamin B2 metabolism
Organism: Methylobacterium radiotolerans JCM 2831
14 reactions and 18 genes.
Reactions are grouped by the subsystem they have in other AGORA2 strains.

reaction | equation | compartment | EC | gene rule | PMID
DB4PS: 3,4-Dihydroxy-2-butanone-4-phosphate synthase | D-ribulose 5-phosphate(2-) => 3,4-dihydroxy-2-butanone 4-phosphate + Formate + proton | cytoplasm | 4.1.99.12 | 426355.14.2818_6.peg | -
RBFSa: riboflavin synthase | 4-(1-D-Ribitylamino)-5-aminouracil + 3,4-dihydroxy-2-butanone 4-phosphate => 6,7-Dimethyl-8-(1-D-ribityl)lumazine + 2 Water + hydrogenphosphate | cytoplasm | 2.5.1.9 | 426355.14.4074_8.peg | -
RBFSb: riboflavin synthase | 2 6,7-Dimethyl-8-(1-D-ribityl)lumazine => 4-(1-D-Ribitylamino)-5-aminouracil + Riboflavin | cytoplasm | 2.5.1.9 | 426355.14.4054_10.peg | -
RBFK: Riboflavin Kinase | ATP + Riboflavin => ADP + FMN + proton | cytoplasm | 2.7.1.26 | 426355.14.922_19_17.peg | -
FMNAT: FMN Adenylyltransferase | ATP + FMN + proton => Flavin adenine dinucleotide oxidized + Diphosphate | cytoplasm | 2.7.7.2 | 426355.14.922_19_17.peg | -
FMNRx: FMN reductase | FMN + proton + Nicotinamide adenine dinucleotide - reduced => Reduced FMN + Nicotinamide adenine dinucleotide | cytoplasm | 1.5.1.29 | g.1428.peg.69 or g.1428.peg.6006 | -
FERO: Ferroxidase | 4 Fe2+ + 4 proton + O2 => 4 Fe3+ + 2 Water | cytoplasm | 1.16.3.1 | g.1428.peg.4888 or g.1428.peg.4505 or g.1428.peg.3818 or g.1428.peg.4361 | -
GTPCII: GTP cyclohydrolase II | GTP + 3 Water => 2,5-Diamino-6-hydroxy-4-(5-phosphoribosylamino)-pyrimidine + Formate + 2 proton + Diphosphate | cytoplasm | 3.5.4.25 | 426355.14.2818_6.peg | -
DHPPDA: diaminohydroxyphosphoribosylaminopyrimidine deaminase | 2,5-Diamino-6-hydroxy-4-(5-phosphoribosylamino)-pyrimidine + Water + proton => 5-Amino-6-(5-phosphoribosylamino)uracil + Ammonium | cytoplasm | 3.5.4.26 | (g.1428.peg.3169 and g.1428.peg.3169) or g.1428.peg.5387 or g.1428.peg.4533 or g.1428.peg.3207 or g.1428.peg.4859 | -
APRAUR: 5-amino-6-(5-phosphoribosylamino)uracil reductase | 5-Amino-6-(5-phosphoribosylamino)uracil + proton + Nicotinamide adenine dinucleotide phosphate - reduced => 5-Amino-6-(5-phosphoribitylamino)uracil + Nicotinamide adenine dinucleotide phosphate | cytoplasm | 1.1.1.193 | 426355.14.4053_2_5.peg | -
PMDPHT: pyrimidine phosphatase | 5-Amino-6-(5-phosphoribitylamino)uracil + Water => 4-(1-D-Ribitylamino)-5-aminouracil + hydrogenphosphate | cytoplasm | 3.1.3.- | - | -
GTPCII2: GTP cyclohydrolase II (25drapp) | GTP + 3 Water => 2,5-Diamino-6-(ribosylamino)-4-(3H)-pyrimidinone 5-phosphate + Formate + 2 proton + Diphosphate | cytoplasm | 3.5.4.25 | 426355.14.peg.2818 | -
DHPPDA2: diaminohydroxyphosphoribosylaminopryrimidine deaminase (25drapp) | 2,5-Diamino-6-(ribosylamino)-4-(3H)-pyrimidinone 5-phosphate + Water + proton => 5-Amino-6-(5-phosphoribosylamino)uracil + Ammonium | cytoplasm | 3.5.4.26 | 426355.14.4053_2_5.peg | -
GTPDPK: GTP diphosphokinase | ATP + GTP => AMP + Guanosine 3-diphosphate 5-triphosphate + proton | cytoplasm | 2.7.6.5 | g.1428.peg.1971 | -